Organism: Blastococcus haudaquaticus. Proteins placed by automatic annotation (unreviewed entries).

Sub-pathway: spermidine from putrescine
Step 1 of 1: spermidine synthase (EC 2.5.1.16). Genes: speE (SAMN06272739_1625, A0A286GQK9)
  S-adenosyl 3-(methylsulfanyl)propylamine + putrescine = S-methyl-5'-thioadenosine + spermidine + H(+) [RHEA:12721]

Pathway: spermidine biosynthesis (amine and polyamine biosynthesis) in Blastococcus haudaquaticus.
